RNA biosynthesis > transcriptional regulation > transcriptional repression > transcriptional repressor (NF-X1)
Vaccinium macrocarpon, MapMan bin assignment (PLAZA 5.0)

Identifier: 15.5.51.5
Parent bin: RNA biosynthesis > transcriptional regulation > transcriptional repression

Genes assigned to this bin (1):
- vmacro06970
